Glycogen biosynthesis in Micromonospora halophytica

Class: Glycan biosynthesis. Proteins placed by automatic annotation (unreviewed entries).

Member: glucose-1-phosphate adenylyltransferase (EC 2.7.7.27). Genes: glgC (GA0070560_11583, A0A1C5IS68)
  alpha-D-glucose 1-phosphate + ATP + H(+) = ADP-alpha-D-glucose + diphosphate [RHEA:12120]
Other members. Genes: glgB (GA0070560_11577, A0A1C5IS45)
